# C1q Complex

Organism: Rattus norvegicus

## Subunits
Complement C1s subcomponent (C1s, UniProt Q8R099), EC 3.4.21.42. C1s B chain is a serine protease that combines with C1q and C1r to form C1, the first component of the classical pathway of the complement system. C1r activates C1s so that it can, in turn, activate C2 and C4 (By similarity).
Mannan-binding lectin serine protease 2 (Masp2, UniProt Q9WUZ0), EC 3.4.21.104. Serum protease that plays an important role in the activation of the complement system via mannose-binding lectin. After activation by auto-catalytic cleavage it cleaves C2 and C4, leading to their activation and to the formation of C3 convertase.
Complement C1q subcomponent subunit A (C1qa, UniProt Q5RJK1). C1q associates with the proenzymes C1r and C1s to yield C1, the first component of the serum complement system. The collagen-like regions of C1q interact with the Ca(2+)-dependent C1r(2)C1s(2) proenzyme complex, and efficient activation of C1 takes place on interaction of the globular heads of C1q with the Fc regions of IgG or IgM antibody present in immune complexes.
Complement C1q subcomponent subunit B (C1qb, UniProt P31721). C1q associates with the proenzymes C1r and C1s to yield C1, the first component of the serum complement system. The collagen-like regions of C1q interact with the Ca(2+)-dependent C1r(2)C1s(2) proenzyme complex, and efficient activation of C1 takes place on interaction of the globular heads of C1q with the Fc regions of IgG or IgM antibody present in immune complexes.
Complement C1q subcomponent subunit C (C1qc, UniProt Q5RJZ8). C1q associates with the proenzymes C1r and C1s to yield C1, the first component of the serum complement system. The collagen-like regions of C1q interact with the Ca(2+)-dependent C1r(2)C1s(2) proenzyme complex, and efficient activation of C1 takes place on interaction of the globular heads of C1q with the Fc regions of IgG or IgM antibody present in immune complexes.

## Regulation
C1q Complex activates (+) Complement C4
Plasma protease C1 inhibitor activates (+) C1q Complex